Coenzyme metabolism > pyridoxalphosphate biosynthesis > pyridoxal 5'-phosphate synthase complex > glutaminase component
Tripterygium wilfordii, MapMan bin assignment (PLAZA 5.0)

Identifier: 7.7.1.2
Parent bin: Coenzyme metabolism > pyridoxalphosphate biosynthesis > pyridoxal 5'-phosphate synthase complex

Genes assigned to this bin (2):
- TWI75G1433
- TWI79G0673
